Organism: Zoysia pacifica
Source: PlantRegMap (part 10 of 18)

Genes with the motif in their promoter, continued:
Zpz_sc02588.1.g00030.1.am.mk, Zpz_sc01196.1.g00230.1.am.mkhc, Zpz_sc00833.1.g00060.1.am.mk, Zpz_sc02159.1.g00130.1.sm.mkhc, Zpz_sc02705.1.g00080.1.sm.mkhc, Zpz_sc00019.1.g00220.1.am.mkhc, Zpz_sc03625.1.g00020.1.am.mk, Zpz_sc00227.1.g00470.1.am.mk, Zpz_sc00733.1.g00110.1.sm.mkhc, Zpz_sc00522.1.g00020.1.sm.mk, Zpz_sc01042.1.g00280.1.am.mk, Zpz_sc02606.1.g00070.1.sm.mkhc, Zpz_sc00042.1.g00170.1.am.mk, Zpz_sc00438.1.g00150.1.sm.mkhc, Zpz_sc02395.1.g00090.1.am.mk, Zpz_sc00373.1.g00080.1.sm.mkhc, Zpz_sc00856.1.g00090.1.sm.mkhc, Zpz_sc00263.1.g00040.1.sm.mkhc, Zpz_sc00052.1.g00140.1.am.mk, Zpz_sc01422.1.g00160.1.sm.mkhc, Zpz_sc00365.1.g00240.1.sm.mk, Zpz_sc00978.1.g00140.1.sm.mk, Zpz_sc00113.1.g00270.1.am.mk, Zpz_sc01892.1.g00050.1.am.mk, Zpz_sc02982.1.g00050.1.sm.mk,
Zpz_sc00893.1.g00150.1.am.mk, Zpz_sc00276.1.g00170.1.am.mk, Zpz_sc01298.1.g00070.1.am.mk, Zpz_sc00017.1.g00730.1.sm.mk, Zpz_sc00024.1.g00020.1.am.mk, Zpz_sc00068.1.g00310.1.am.mk, Zpz_sc00809.1.g00080.1.sm.mkhc, Zpz_sc00321.1.g00160.1.am.mk, Zpz_sc01130.1.g00040.1.sm.mk, Zpz_sc00155.1.g00550.1.sm.mk, Zpz_sc00194.1.g00020.1.am.mk, Zpz_sc02290.1.g00020.1.sm.mkhc, Zpz_sc00198.1.g00100.1.sm.mk, Zpz_sc00841.1.g00070.1.sm.mkhc, Zpz_sc00697.1.g00100.1.sm.mk, Zpz_sc01293.1.g00030.1.sm.mk, Zpz_sc00844.1.g00230.1.am.mkhc, Zpz_sc00585.1.g00240.1.sm.mk, Zpz_sc00462.1.g00100.1.sm.mkhc, Zpz_sc04300.1.g00030.1.am.mk, Zpz_sc00020.1.g01090.1.sm.mk, Zpz_sc00657.1.g00010.1.am.mk, Zpz_sc00315.1.g00270.1.sm.mkhc, Zpz_sc00192.1.g00110.1.sm.mkhc, Zpz_sc00289.1.g00380.1.sm.mkhc,
Zpz_sc00406.1.g00230.1.sm.mkhc, Zpz_sc00636.1.g00240.1.sm.mkhc, Zpz_sc00608.1.g00120.1.am.mk, Zpz_sc00029.1.g00640.1.am.mkhc, Zpz_sc01491.1.g00100.1.sm.mk, Zpz_sc00002.1.g01120.1.sm.mkhc, Zpz_sc00206.1.g00170.1.sm.mkhc, Zpz_sc02554.1.g00020.1.am.mk, Zpz_sc00096.1.g00590.1.am.mkhc, Zpz_sc02003.1.g00020.1.am.mk, Zpz_sc00034.1.g00130.1.sm.mk, Zpz_sc02448.1.g00110.1.sm.mk, Zpz_sc00535.1.g00250.1.sm.mk, Zpz_sc00895.1.g00070.1.sm.mkhc, Zpz_sc02529.1.g00030.1.am.mk, Zpz_sc02155.1.g00080.1.sm.mkhc, Zpz_sc00358.1.g00430.1.sm.mkhc, Zpz_sc00389.1.g00120.1.am.mkhc, Zpz_sc03756.1.g00020.1.sm.mkhc, Zpz_sc02153.1.g00150.1.am.mk, Zpz_sc04347.1.g00020.1.sm.mk, Zpz_sc02741.1.g00040.1.sm.mkhc, Zpz_sc03191.1.g00010.1.sm.mkhc, Zpz_sc01045.1.g00040.1.am.mk, Zpz_sc05047.1.g00010.1.sm.mk,
Zpz_sc06056.1.g00020.1.am.mk, Zpz_sc02171.1.g00050.1.am.mk, Zpz_sc00018.1.g00150.1.am.mk, Zpz_sc01289.1.g00120.1.sm.mk, Zpz_sc00747.1.g00100.1.sm.mk, Zpz_sc05374.1.g00020.1.am.mk, Zpz_sc00951.1.g00090.1.sm.mkhc, Zpz_sc00782.1.g00280.1.am.mk, Zpz_sc01405.1.g00070.1.sm.mkhc, Zpz_sc01687.1.g00150.1.sm.mkhc, Zpz_sc02561.1.g00050.1.sm.mk, Zpz_sc00690.1.g00280.1.am.mk, Zpz_sc00369.1.g00140.1.sm.mk, Zpz_sc02243.1.g00190.1.sm.mkhc, Zpz_sc00412.1.g00070.1.sm.mkhc, Zpz_sc02866.1.g00050.1.sm.mkhc, Zpz_sc02454.1.g00020.1.am.mk, Zpz_sc08025.1.g00010.1.es.mkhc, Zpz_sc00576.1.g00100.1.sm.mk, Zpz_sc01286.1.g00070.1.am.mk, Zpz_sc06195.1.g00020.1.sm.mkhc, Zpz_sc01431.1.g00030.1.sm.mk, Zpz_sc00012.1.g00540.1.am.mkhc, Zpz_sc00406.1.g00240.1.sm.mkhc, Zpz_sc00676.1.g00200.1.am.mk,
Zpz_sc00269.1.g00350.1.sm.mk, Zpz_sc01683.1.g00020.1.sm.mkhc, Zpz_sc01515.1.g00030.1.am.mk, Zpz_sc00236.1.g00070.1.am.mk, Zpz_sc01148.1.g00100.1.am.mkhc, Zpz_sc02676.1.g00060.1.am.mkhc, Zpz_sc02826.1.g00070.1.sm.mk, Zpz_sc00465.1.g00270.1.sm.mk, Zpz_sc00217.1.g00140.1.sm.mk, Zpz_sc00058.1.g00540.1.sm.mkhc, Zpz_sc02801.1.g00040.1.sm.mkhc, Zpz_sc03407.1.g00060.1.sm.mk, Zpz_sc00310.1.g00090.1.am.mkhc, Zpz_sc00578.1.g00060.1.sm.mkhc, Zpz_sc00650.1.g00100.1.sm.mk, Zpz_sc02519.1.g00020.1.am.mkhc, Zpz_sc00134.1.g00650.1.sm.mkhc, Zpz_sc01368.1.g00110.1.am.mk, Zpz_sc00366.1.g00100.1.am.mk, Zpz_sc02978.1.g00080.1.am.mkhc, Zpz_sc02919.1.g00050.1.am.mk, Zpz_sc02166.1.g00070.1.sm.mk, Zpz_sc00058.1.g00710.1.am.mk, Zpz_sc01603.1.g00070.1.am.mk, Zpz_sc00166.1.g00170.1.sm.mkhc,
Zpz_sc00982.1.g00130.1.am.mk, Zpz_sc00050.1.g00630.1.am.mk, Zpz_sc00013.1.g00610.1.sm.mk, Zpz_sc00057.1.g00430.1.sm.mk, Zpz_sc02080.1.g00080.1.sm.mk, Zpz_sc00293.1.g00060.1.sm.mkhc, Zpz_sc04301.1.g00010.1.am.mk, Zpz_sc02013.1.g00140.1.es.mkhc, Zpz_sc01188.1.g00090.1.am.mk, Zpz_sc03246.1.g00090.1.am.mk, Zpz_sc00764.1.g00120.1.am.mk, Zpz_sc00245.1.g00200.1.sm.mk, Zpz_sc00054.1.g00160.1.am.mk, Zpz_sc00046.1.g00710.1.am.mk, Zpz_sc00060.1.g00370.1.sm.mkhc, Zpz_sc01181.1.g00030.1.am.mk, Zpz_sc00024.1.g00480.1.am.mkhc, Zpz_sc00695.1.g00260.1.am.mk, Zpz_sc00589.1.g00070.1.am.mk, Zpz_sc00899.1.g00090.1.sm.mkhc, Zpz_sc00031.1.g00210.1.sm.mk, Zpz_sc00077.1.g00860.1.am.mk, Zpz_sc02890.1.g00050.1.sm.mk, Zpz_sc03467.1.g00030.1.am.mkhc, Zpz_sc00426.1.g00190.1.am.mkhc,
Zpz_sc04209.1.g00030.1.sm.mkhc, Zpz_sc01158.1.g00180.1.sm.mkhc, Zpz_sc03561.1.g00080.1.sm.mk, Zpz_sc00060.1.g00530.1.sm.mk, Zpz_sc02931.1.g00030.1.sm.mk, Zpz_sc00095.1.g00740.1.am.mk, Zpz_sc02265.1.g00050.1.am.mk, Zpz_sc00928.1.g00040.1.sm.mkhc, Zpz_sc00924.1.g00120.1.sm.mkhc, Zpz_sc01465.1.g00110.1.sm.mk, Zpz_sc03186.1.g00020.1.sm.mk, Zpz_sc00890.1.g00170.1.sm.mkhc, Zpz_sc03062.1.g00090.1.sm.mk, Zpz_sc00585.1.g00270.1.sm.mkhc, Zpz_sc01323.1.g00040.1.am.mk, Zpz_sc00836.1.g00050.1.am.mk, Zpz_sc00579.1.g00300.1.am.mk, Zpz_sc01311.1.g00090.1.am.mk, Zpz_sc00330.1.g00220.1.am.mk, Zpz_sc01714.1.g00090.1.sm.mk, Zpz_sc00313.1.g00250.1.sm.mkhc, Zpz_sc01477.1.g00020.1.sm.mkhc, Zpz_sc01386.1.g00040.1.sm.mk, Zpz_sc00558.1.g00140.1.am.mk, Zpz_sc00029.1.g00200.1.am.mk,
Zpz_sc04669.1.g00020.1.am.mk, Zpz_sc00161.1.g00470.1.sm.mkhc, Zpz_sc00724.1.g00140.1.sm.mkhc, Zpz_sc00148.1.g00340.1.am.mkhc, Zpz_sc00563.1.g00030.1.am.mk, Zpz_sc00609.1.g00150.1.am.mk, Zpz_sc01478.1.g00140.1.sm.mkhc, Zpz_sc00420.1.g00220.1.am.mkhc, Zpz_sc00055.1.g00090.1.am.mk, Zpz_sc01128.1.g00190.1.sm.mkhc, Zpz_sc01064.1.g00240.1.sm.mk, Zpz_sc00365.1.g00030.1.sm.mkhc, Zpz_sc02795.1.g00050.1.am.mk, Zpz_sc00291.1.g00220.1.sm.mk, Zpz_sc00866.1.g00050.1.sm.mkhc, Zpz_sc00486.1.g00330.1.sm.mkhc, Zpz_sc03484.1.g00030.1.sm.mk, Zpz_sc00426.1.g00340.1.am.mk, Zpz_sc00500.1.g00050.1.am.mk, Zpz_sc02399.1.g00030.1.am.mk, Zpz_sc01162.1.g00130.1.am.mk, Zpz_sc01405.1.g00080.1.sm.mk, Zpz_sc00419.1.g00220.1.am.mk, Zpz_sc03894.1.g00010.1.sm.mk, Zpz_sc00403.1.g00080.1.sm.mkhc,
Zpz_sc01932.1.g00020.1.am.mk, Zpz_sc00242.1.g00520.1.sm.mk, Zpz_sc00341.1.g00140.1.am.mkhc, Zpz_sc00363.1.g00410.1.sm.mk, Zpz_sc00464.1.g00150.1.am.mk, Zpz_sc00055.1.g00600.1.sm.mk, Zpz_sc00171.1.g00130.1.sm.mk, Zpz_sc01579.1.g00050.1.am.mk, Zpz_sc02930.1.g00040.1.am.mk, Zpz_sc00095.1.g00030.1.sm.mkhc, Zpz_sc02102.1.g00130.1.sm.mk, Zpz_sc02118.1.g00100.1.sm.mkhc, Zpz_sc02702.1.g00020.1.sm.mk, Zpz_sc00142.1.g00490.1.am.mkhc, Zpz_sc01224.1.g00130.1.am.mk, Zpz_sc00004.1.g01480.1.sm.mkhc, Zpz_sc06964.1.g00010.1.am.mk, Zpz_sc00875.1.g00040.1.am.mkhc, Zpz_sc00015.1.g00560.1.sm.mk, Zpz_sc04811.1.g00040.1.am.mk, Zpz_sc00509.1.g00210.1.sm.mk, Zpz_sc00277.1.g00330.1.am.mk, Zpz_sc00278.1.g00200.1.sm.mkhc, Zpz_sc00526.1.g00150.1.sm.mkhc, Zpz_sc00555.1.g00160.1.am.mk,
Zpz_sc00020.1.g00740.1.sm.mk, Zpz_sc01925.1.g00080.1.sm.mkhc, Zpz_sc04565.1.g00050.1.sm.mk, Zpz_sc02481.1.g00120.1.sm.mk, Zpz_sc02567.1.g00030.1.sm.mkhc, Zpz_sc02080.1.g00050.1.am.mk, Zpz_sc02760.1.g00040.1.sm.mk, Zpz_sc06356.1.g00010.1.am.mk, Zpz_sc01042.1.g00020.1.sm.mkhc, Zpz_sc00069.1.g00090.1.am.mk, Zpz_sc00486.1.g00210.1.sm.mkhc, Zpz_sc03673.1.g00040.1.am.mk, Zpz_sc05843.1.g00010.1.am.mk, Zpz_sc00482.1.g00010.1.am.mk, Zpz_sc01443.1.g00100.1.am.mk, Zpz_sc01816.1.g00040.1.sm.mkhc, Zpz_sc00546.1.g00060.1.am.mkhc, Zpz_sc02764.1.g00040.1.sm.mk, Zpz_sc00011.1.g00290.1.sm.mkhc, Zpz_sc00707.1.g00060.1.sm.mkhc, Zpz_sc03056.1.g00110.1.sm.mk, Zpz_sc01166.1.g00090.1.sm.mk, Zpz_sc00990.1.g00150.1.sm.mk, Zpz_sc01947.1.g00060.1.sm.mkhc, Zpz_sc00695.1.g00240.1.am.mk,
Zpz_sc01658.1.g00120.1.sm.mkhc, Zpz_sc00440.1.g00060.1.am.mk, Zpz_sc02780.1.g00060.1.sm.mk, Zpz_sc00183.1.g00080.1.am.mk, Zpz_sc01360.1.g00030.1.am.mkhc, Zpz_sc01051.1.g00040.1.sm.mk, Zpz_sc00036.1.g00120.1.sm.mkhc, Zpz_sc00035.1.g00850.1.sm.mkhc, Zpz_sc00103.1.g00380.1.am.mk, Zpz_sc00034.1.g00280.1.sm.mkhc, Zpz_sc00286.1.g00300.1.sm.mkhc, Zpz_sc02922.1.g00010.1.am.mk, Zpz_sc00531.1.g00100.1.am.mk, Zpz_sc02557.1.g00060.1.am.mk, Zpz_sc02153.1.g00120.1.sm.mkhc, Zpz_sc04550.1.g00010.1.sm.mkhc, Zpz_sc01664.1.g00020.1.am.mk, Zpz_sc02795.1.g00030.1.sm.mk, Zpz_sc00232.1.g00540.1.sm.mkhc, Zpz_sc02497.1.g00050.1.sm.mk, Zpz_sc00945.1.g00140.1.sm.mk, Zpz_sc01424.1.g00040.1.am.mk, Zpz_sc01276.1.g00230.1.sm.mk, Zpz_sc01506.1.g00150.1.am.mk, Zpz_sc00550.1.g00390.1.am.mk,
Zpz_sc02463.1.g00080.1.am.mk, Zpz_sc00135.1.g00200.1.am.mk, Zpz_sc04879.1.g00010.1.am.mk, Zpz_sc00244.1.g00400.1.sm.mk, Zpz_sc00090.1.g00200.1.am.mk, Zpz_sc02111.1.g00030.1.sm.mk, Zpz_sc03832.1.g00020.1.am.mk, Zpz_sc04813.1.g00040.1.sm.mkhc, Zpz_sc00418.1.g00160.1.sm.mkhc, Zpz_sc01382.1.g00070.1.sm.mk, Zpz_sc03136.1.g00050.1.sm.mkhc, Zpz_sc00087.1.g00380.1.am.mk, Zpz_sc03077.1.g00030.1.am.mk, Zpz_sc01745.1.g00050.1.am.mk, Zpz_sc04823.1.g00030.1.am.mk, Zpz_sc01718.1.g00070.1.sm.mk, Zpz_sc00036.1.g00750.1.sm.mkhc, Zpz_sc00865.1.g00140.1.sm.mkhc, Zpz_sc02978.1.g00090.1.am.mk, Zpz_sc03261.1.g00020.1.am.mk, Zpz_sc01084.1.g00160.1.am.mk, Zpz_sc00003.1.g00250.1.sm.mk, Zpz_sc02679.1.g00090.1.am.mk, Zpz_sc01932.1.g00100.1.sm.mkhc, Zpz_sc00480.1.g00190.1.am.mk,
Zpz_sc00472.1.g00460.1.sm.mk, Zpz_sc01852.1.g00060.1.sm.mk, Zpz_sc00103.1.g00250.1.sm.mkhc, Zpz_sc03894.1.g00020.1.am.mkhc, Zpz_sc00279.1.g00030.1.am.mk, Zpz_sc00697.1.g00120.1.sm.mkhc, Zpz_sc02457.1.g00090.1.am.mk, Zpz_sc00003.1.g01680.1.sm.mkhc, Zpz_sc00650.1.g00270.1.sm.mk, Zpz_sc01088.1.g00100.1.sm.mk, Zpz_sc02215.1.g00020.1.sm.mkhc, Zpz_sc02102.1.g00070.1.sm.mkhc, Zpz_sc00650.1.g00110.1.sm.mkhc, Zpz_sc01214.1.g00010.1.am.mk, Zpz_sc06384.1.g00010.1.am.mk, Zpz_sc00106.1.g00060.1.sm.mkhc, Zpz_sc00153.1.g00190.1.am.mk, Zpz_sc00397.1.g00030.1.am.mk, Zpz_sc01751.1.g00010.1.sm.mkhc, Zpz_sc00621.1.g00200.1.sm.mk, Zpz_sc01710.1.g00150.1.sm.mkhc, Zpz_sc00032.1.g00300.1.am.mk, Zpz_sc00216.1.g00070.1.am.mkhc, Zpz_sc07093.1.g00010.1.am.mk, Zpz_sc00121.1.g00340.1.sm.mk,
Zpz_sc08548.1.g00020.1.sm.mk, Zpz_sc00990.1.g00140.1.sm.mkhc, Zpz_sc01070.1.g00120.1.sm.mk, Zpz_sc00907.1.g00270.1.sm.mk, Zpz_sc01483.1.g00100.1.sm.mk, Zpz_sc02547.1.g00110.1.am.mk, Zpz_sc00845.1.g00290.1.sm.mk, Zpz_sc04099.1.g00020.1.am.mk, Zpz_sc00923.1.g00240.1.am.mk, Zpz_sc00004.1.g00760.1.sm.mkhc, Zpz_sc01602.1.g00090.1.sm.mkhc, Zpz_sc00259.1.g00490.1.sm.mk, Zpz_sc00876.1.g00030.1.sm.mk, Zpz_sc00713.1.g00150.1.am.mk, Zpz_sc04746.1.g00030.1.am.mk, Zpz_sc00243.1.g00210.1.sm.mk, Zpz_sc00396.1.g00100.1.am.mk, Zpz_sc00559.1.g00230.1.sm.mk, Zpz_sc01707.1.g00170.1.am.mk, Zpz_sc04022.1.g00010.1.sm.mk, Zpz_sc01141.1.g00110.1.am.mk, Zpz_sc00641.1.g00140.1.sm.mkhc, Zpz_sc00036.1.g00250.1.am.mk, Zpz_sc01239.1.g00070.1.am.mkhc, Zpz_sc02886.1.g00050.1.am.mk,
Zpz_sc00394.1.g00100.1.sm.mk, Zpz_sc03601.1.g00040.1.es.mkhc, Zpz_sc11760.1.g00010.1.am.mk, Zpz_sc02210.1.g00080.1.am.mk, Zpz_sc00327.1.g00240.1.sm.mkhc, Zpz_sc00421.1.g00400.1.sm.mkhc, Zpz_sc05696.1.g00020.1.am.mkhc, Zpz_sc04621.1.g00010.1.sm.mk, Zpz_sc02607.1.g00110.1.sm.mk, Zpz_sc01523.1.g00070.1.sm.mk, Zpz_sc01089.1.g00030.1.am.mk, Zpz_sc01368.1.g00040.1.sm.mk, Zpz_sc00109.1.g00340.1.sm.mkhc, Zpz_sc00855.1.g00060.1.am.mkhc, Zpz_sc02062.1.g00030.1.am.mk, Zpz_sc02877.1.g00010.1.am.mk, Zpz_sc00468.1.g00080.1.am.mk, Zpz_sc00513.1.g00150.1.sm.mk, Zpz_sc01376.1.g00050.1.sm.mkhc, Zpz_sc03216.1.g00010.1.am.mk, Zpz_sc02732.1.g00040.1.sm.mkhc, Zpz_sc00539.1.g00240.1.sm.mk, Zpz_sc00045.1.g00110.1.sm.mk, Zpz_sc00002.1.g00690.1.sm.mkhc, Zpz_sc00554.1.g00180.1.sm.mkhc,
Zpz_sc00035.1.g00090.1.am.mk, Zpz_sc00263.1.g00320.1.am.mkhc, Zpz_sc00668.1.g00050.1.am.mk, Zpz_sc00016.1.g00870.1.sm.mkhc, Zpz_sc02941.1.g00030.1.am.mk, Zpz_sc01241.1.g00050.1.sm.mk, Zpz_sc02506.1.g00050.1.sm.mkhc, Zpz_sc00016.1.g00030.1.sm.mkhc, Zpz_sc01752.1.g00140.1.am.mk, Zpz_sc00227.1.g00020.1.am.mk, Zpz_sc00182.1.g00030.1.sm.mkhc, Zpz_sc02633.1.g00040.1.sm.mkhc, Zpz_sc00055.1.g00690.1.sm.mk, Zpz_sc00163.1.g00100.1.sm.mk, Zpz_sc00161.1.g00220.1.sm.mkhc, Zpz_sc00960.1.g00130.1.sm.mk, Zpz_sc00585.1.g00120.1.am.mk, Zpz_sc01078.1.g00290.1.am.mk, Zpz_sc00888.1.g00160.1.sm.mk, Zpz_sc00533.1.g00110.1.am.mk, Zpz_sc01423.1.g00100.1.am.mk, Zpz_sc00089.1.g00330.1.am.mk, Zpz_sc01718.1.g00040.1.sm.mkhc, Zpz_sc00991.1.g00120.1.sm.mk, Zpz_sc00031.1.g01180.1.am.mk,
Zpz_sc01124.1.g00010.1.sm.mk, Zpz_sc00660.1.g00050.1.sm.mk, Zpz_sc05027.1.g00060.1.am.mk, Zpz_sc01057.1.g00150.1.sm.mk, Zpz_sc00146.1.g00050.1.am.mk, Zpz_sc01539.1.g00070.1.sm.mkhc, Zpz_sc00021.1.g00440.1.sm.mk, Zpz_sc00167.1.g00370.1.sm.mk, Zpz_sc00032.1.g00190.1.sm.mk, Zpz_sc01248.1.g00160.1.am.mk, Zpz_sc00016.1.g00440.1.sm.mkhc, Zpz_sc01309.1.g00140.1.sm.mkhc, Zpz_sc00074.1.g00580.1.sm.mkhc, Zpz_sc00508.1.g00050.1.am.mk, Zpz_sc00034.1.g00780.1.sm.mk, Zpz_sc00008.1.g00040.1.am.mkhc, Zpz_sc00756.1.g00170.1.am.mk, Zpz_sc00082.1.g00120.1.am.mk, Zpz_sc03203.1.g00110.1.am.mk, Zpz_sc01179.1.g00070.1.sm.mkhc, Zpz_sc01038.1.g00130.1.sm.mkhc, Zpz_sc08926.1.g00010.1.sm.mk, Zpz_sc04681.1.g00010.1.am.mk, Zpz_sc01959.1.g00120.1.am.mk, Zpz_sc03172.1.g00020.1.sm.mkhc,
Zpz_sc00595.1.g00160.1.sm.mk, Zpz_sc02604.1.g00070.1.am.mk, Zpz_sc00121.1.g00330.1.am.mk, Zpz_sc00995.1.g00150.1.am.mk, Zpz_sc01306.1.g00030.1.am.mk, Zpz_sc00807.1.g00030.1.am.mk, Zpz_sc00269.1.g00070.1.sm.mk, Zpz_sc04688.1.g00020.1.am.mk, Zpz_sc00024.1.g00520.1.sm.mk, Zpz_sc00854.1.g00310.1.sm.mkhc, Zpz_sc05228.1.g00020.1.sm.mkhc, Zpz_sc03147.1.g00060.1.sm.mkhc, Zpz_sc00592.1.g00180.1.sm.mk, Zpz_sc00115.1.g00230.1.am.mk, Zpz_sc00858.1.g00010.1.sm.mk, Zpz_sc01196.1.g00170.1.sm.mk, Zpz_sc00391.1.g00120.1.sm.mkhc, Zpz_sc00324.1.g00090.1.am.mk, Zpz_sc00111.1.g00670.1.sm.mk, Zpz_sc02373.1.g00050.1.sm.mkhc, Zpz_sc01483.1.g00110.1.sm.mk, Zpz_sc00923.1.g00100.1.am.mkhc, Zpz_sc00937.1.g00160.1.sm.mkhc, Zpz_sc03108.1.g00030.1.am.mkhc, Zpz_sc00550.1.g00080.1.am.mk,
Zpz_sc00030.1.g00540.1.am.mk, Zpz_sc00528.1.g00180.1.sm.mkhc, Zpz_sc04341.1.g00010.1.am.mk, Zpz_sc04146.1.g00040.1.sm.mkhc, Zpz_sc00398.1.g00210.1.sm.mk, Zpz_sc00462.1.g00040.1.am.mkhc, Zpz_sc01857.1.g00100.1.sm.mkhc, Zpz_sc01334.1.g00060.1.sm.mkhc, Zpz_sc01004.1.g00080.1.am.mk, Zpz_sc04528.1.g00040.1.sm.mkhc, Zpz_sc03941.1.g00020.1.sm.mk, Zpz_sc00947.1.g00100.1.am.mkhc, Zpz_sc02379.1.g00060.1.am.mk, Zpz_sc00017.1.g00230.1.sm.mkhc, Zpz_sc00793.1.g00190.1.sm.mkhc, Zpz_sc02170.1.g00010.1.am.mk, Zpz_sc01357.1.g00200.1.sm.mk, Zpz_sc02640.1.g00010.1.am.mk, Zpz_sc00016.1.g00270.1.sm.mk, Zpz_sc01122.1.g00140.1.am.mk, Zpz_sc01074.1.g00040.1.sm.mk, Zpz_sc01060.1.g00060.1.sm.mkhc, Zpz_sc00018.1.g00650.1.am.mkhc, Zpz_sc03669.1.g00030.1.am.mkhc, Zpz_sc00289.1.g00180.1.sm.mkhc,
Zpz_sc01912.1.g00080.1.sm.mkhc, Zpz_sc00057.1.g00240.1.es.mkhc, Zpz_sc01556.1.g00160.1.sm.mkhc, Zpz_sc00589.1.g00160.1.am.mkhc, Zpz_sc00257.1.g00010.1.sm.mkhc, Zpz_sc00030.1.g00370.1.sm.mk, Zpz_sc03732.1.g00050.1.am.mk, Zpz_sc00194.1.g00350.1.sm.mk, Zpz_sc03026.1.g00040.1.sm.mkhc, Zpz_sc00241.1.g00080.1.am.mk, Zpz_sc01720.1.g00200.1.es.mkhc, Zpz_sc01439.1.g00010.1.sm.mkhc, Zpz_sc00503.1.g00110.1.am.mk, Zpz_sc00652.1.g00250.1.am.mk, Zpz_sc03987.1.g00030.1.am.mk, Zpz_sc03000.1.g00010.1.am.mk, Zpz_sc03569.1.g00010.1.am.mk, Zpz_sc00071.1.g00150.1.am.mk, Zpz_sc03355.1.g00010.1.am.mk, Zpz_sc01143.1.g00050.1.sm.mk, Zpz_sc02491.1.g00030.1.sm.mk, Zpz_sc00902.1.g00040.1.am.mk, Zpz_sc01352.1.g00100.1.sm.mk, Zpz_sc00892.1.g00060.1.sm.mk, Zpz_sc04219.1.g00020.1.am.mk,
Zpz_sc02841.1.g00070.1.am.mk, Zpz_sc00148.1.g00550.1.sm.mkhc, Zpz_sc02475.1.g00040.1.am.mk, Zpz_sc04208.1.g00030.1.sm.mkhc, Zpz_sc02409.1.g00060.1.am.mk, Zpz_sc04606.1.g00030.1.am.mk, Zpz_sc00699.1.g00180.1.am.mkhc, Zpz_sc01121.1.g00090.1.sm.mk, Zpz_sc00007.1.g00040.1.am.mkhc, Zpz_sc01795.1.g00020.1.sm.mk, Zpz_sc02118.1.g00180.1.am.mk, Zpz_sc04302.1.g00010.1.am.mk, Zpz_sc00252.1.g00050.1.sm.mkhc, Zpz_sc02287.1.g00070.1.sm.mk, Zpz_sc02057.1.g00050.1.sm.mk, Zpz_sc00517.1.g00260.1.sm.mkhc, Zpz_sc01324.1.g00050.1.sm.mk, Zpz_sc00531.1.g00120.1.am.mk, Zpz_sc00037.1.g00110.1.am.mk, Zpz_sc02865.1.g00070.1.am.mk, Zpz_sc00385.1.g00380.1.am.mk, Zpz_sc00321.1.g00010.1.sm.mkhc, Zpz_sc00687.1.g00340.1.sm.mk, Zpz_sc02765.1.g00100.1.am.mk, Zpz_sc01719.1.g00180.1.sm.mk,
Zpz_sc00443.1.g00010.1.sm.mk, Zpz_sc00530.1.g00210.1.sm.mkhc, Zpz_sc00361.1.g00320.1.am.mk, Zpz_sc00109.1.g00370.1.sm.mkhc, Zpz_sc00282.1.g00210.1.am.mk, Zpz_sc04202.1.g00030.1.am.mk, Zpz_sc06576.1.g00010.1.am.mk, Zpz_sc03776.1.g00010.1.am.mk, Zpz_sc00212.1.g00050.1.am.mk, Zpz_sc00164.1.g00170.1.sm.mk, Zpz_sc02238.1.g00050.1.am.mkhc, Zpz_sc04105.1.g00010.1.am.mk, Zpz_sc01022.1.g00070.1.am.mk, Zpz_sc03089.1.g00010.1.sm.mkhc, Zpz_sc00045.1.g00520.1.sm.mkhc, Zpz_sc00317.1.g00020.1.am.mk, Zpz_sc00110.1.g00150.1.am.mk, Zpz_sc01818.1.g00100.1.sm.mkhc, Zpz_sc01352.1.g00240.1.am.mk, Zpz_sc00265.1.g00170.1.am.mk, Zpz_sc02498.1.g00140.1.am.mk, Zpz_sc00632.1.g00190.1.sm.mk, Zpz_sc00478.1.g00040.1.sm.mkhc, Zpz_sc00026.1.g01170.1.sm.mkhc, Zpz_sc00418.1.g00350.1.sm.mk,
Zpz_sc01714.1.g00030.1.sm.mk, Zpz_sc00559.1.g00090.1.am.mk, Zpz_sc00055.1.g00750.1.am.mk, Zpz_sc02272.1.g00080.1.am.mk, Zpz_sc02144.1.g00170.1.sm.mkhc, Zpz_sc00330.1.g00230.1.sm.mkhc, Zpz_sc03538.1.g00020.1.sm.mk, Zpz_sc00558.1.g00060.1.sm.mkhc, Zpz_sc04311.1.g00080.1.sm.mkhc, Zpz_sc02344.1.g00080.1.sm.mkhc, Zpz_sc00139.1.g00010.1.sm.mk, Zpz_sc00895.1.g00010.1.am.mk, Zpz_sc01431.1.g00140.1.am.mk, Zpz_sc00338.1.g00350.1.am.mkhc, Zpz_sc00306.1.g00210.1.sm.mkhc, Zpz_sc04401.1.g00030.1.am.mk, Zpz_sc01125.1.g00020.1.am.mk, Zpz_sc01110.1.g00100.1.am.mkhc, Zpz_sc07604.1.g00010.1.am.mk, Zpz_sc01271.1.g00070.1.sm.mkhc, Zpz_sc00348.1.g00160.1.sm.mk, Zpz_sc00314.1.g00490.1.sm.mk, Zpz_sc02728.1.g00030.1.am.mkhc, Zpz_sc00309.1.g00380.1.sm.mkhc, Zpz_sc00970.1.g00120.1.sm.mk,
Zpz_sc02361.1.g00060.1.am.mkhc, Zpz_sc04165.1.g00010.1.sm.mk, Zpz_sc00084.1.g00660.1.am.mkhc, Zpz_sc09712.1.g00010.1.am.mk, Zpz_sc00950.1.g00170.1.am.mk, Zpz_sc03852.1.g00050.1.am.mk, Zpz_sc05684.1.g00030.1.sm.mkhc, Zpz_sc00872.1.g00010.1.am.mk, Zpz_sc05203.1.g00030.1.sm.mk, Zpz_sc00007.1.g01680.1.sm.mkhc, Zpz_sc01364.1.g00010.1.sm.mkhc, Zpz_sc00699.1.g00050.1.am.mk, Zpz_sc01483.1.g00150.1.am.mk, Zpz_sc01218.1.g00100.1.am.mk, Zpz_sc04811.1.g00010.1.sm.mk, Zpz_sc00528.1.g00060.1.sm.mkhc, Zpz_sc01476.1.g00100.1.sm.mk, Zpz_sc01694.1.g00060.1.sm.mkhc, Zpz_sc01894.1.g00120.1.am.mk, Zpz_sc01466.1.g00060.1.am.mk, Zpz_sc02334.1.g00020.1.sm.mkhc, Zpz_sc01172.1.g00200.1.sm.mkhc, Zpz_sc00957.1.g00120.1.sm.mkhc, Zpz_sc00564.1.g00050.1.am.mk, Zpz_sc00966.1.g00220.1.am.mk,
Zpz_sc00365.1.g00170.1.sm.mkhc, Zpz_sc00854.1.g00230.1.am.mk, Zpz_sc05356.1.g00010.1.sm.mk, Zpz_sc03004.1.g00010.1.am.mk, Zpz_sc03117.1.g00010.1.sm.mk, Zpz_sc00499.1.g00020.1.sm.mk, Zpz_sc00351.1.g00290.1.sm.mk, Zpz_sc04278.1.g00050.1.sm.mk, Zpz_sc01916.1.g00080.1.am.mk, Zpz_sc04089.1.g00010.1.am.mk, Zpz_sc05906.1.g00020.1.am.mk, Zpz_sc03935.1.g00040.1.sm.mk, Zpz_sc02174.1.g00110.1.sm.mkhc, Zpz_sc00979.1.g00090.1.sm.mk, Zpz_sc00992.1.g00170.1.am.mkhc, Zpz_sc00044.1.g00010.1.sm.mkhc, Zpz_sc00619.1.g00130.1.am.mk, Zpz_sc00029.1.g00320.1.sm.mkhc, Zpz_sc00962.1.g00110.1.sm.mkhc, Zpz_sc00446.1.g00170.1.am.mk, Zpz_sc00005.1.g00690.1.am.mk, Zpz_sc00803.1.g00170.1.am.mk, Zpz_sc00524.1.g00190.1.sm.mkhc, Zpz_sc00187.1.g00420.1.am.mk, Zpz_sc04844.1.g00020.1.am.mk,
Zpz_sc00587.1.g00150.1.am.mkhc, Zpz_sc01202.1.g00140.1.am.mkhc, Zpz_sc02195.1.g00090.1.am.mk, Zpz_sc02270.1.g00050.1.am.mk, Zpz_sc01518.1.g00060.1.sm.mkhc, Zpz_sc00420.1.g00050.1.am.mk, Zpz_sc01621.1.g00080.1.sm.mkhc, Zpz_sc00095.1.g00480.1.am.mk, Zpz_sc00633.1.g00380.1.sm.mkhc, Zpz_sc00628.1.g00070.1.am.mk, Zpz_sc02088.1.g00130.1.am.mk, Zpz_sc02780.1.g00010.1.sm.mk, Zpz_sc00492.1.g00010.1.sm.mkhc, Zpz_sc02594.1.g00040.1.sm.mkhc, Zpz_sc02200.1.g00030.1.am.mk, Zpz_sc00298.1.g00450.1.sm.mk, Zpz_sc00084.1.g00570.1.sm.mkhc, Zpz_sc02146.1.g00040.1.sm.mk, Zpz_sc02607.1.g00020.1.sm.mk, Zpz_sc02156.1.g00080.1.am.mk, Zpz_sc02052.1.g00110.1.am.mk, Zpz_sc03710.1.g00020.1.sm.mkhc, Zpz_sc00528.1.g00160.1.am.mk, Zpz_sc01258.1.g00120.1.sm.mkhc, Zpz_sc01318.1.g00130.1.sm.mk,
Zpz_sc02137.1.g00030.1.sm.mk, Zpz_sc00371.1.g00330.1.am.mkhc, Zpz_sc00043.1.g00480.1.sm.mk, Zpz_sc01653.1.g00170.1.am.mk, Zpz_sc01312.1.g00150.1.sm.mk, Zpz_sc01948.1.g00040.1.sm.mk, Zpz_sc03113.1.g00010.1.sm.mkhc, Zpz_sc00202.1.g00180.1.sm.mk, Zpz_sc00050.1.g00610.1.am.mk, Zpz_sc00258.1.g00230.1.sm.mkhc, Zpz_sc00168.1.g00300.1.sm.mkhc, Zpz_sc00596.1.g00130.1.am.mk, Zpz_sc00063.1.g00410.1.am.mk, Zpz_sc00346.1.g00380.1.am.mk, Zpz_sc03610.1.g00050.1.sm.mkhc, Zpz_sc00979.1.g00080.1.sm.mk, Zpz_sc00298.1.g00260.1.am.mk, Zpz_sc02093.1.g00090.1.sm.mk, Zpz_sc04403.1.g00030.1.am.mk, Zpz_sc02075.1.g00180.1.sm.mk, Zpz_sc00764.1.g00220.1.sm.mkhc, Zpz_sc00003.1.g01840.1.sm.mkhc, Zpz_sc00680.1.g00110.1.sm.mkhc, Zpz_sc00509.1.g00120.1.am.mk, Zpz_sc00816.1.g00070.1.sm.mk,
Zpz_sc03266.1.g00060.1.am.mk, Zpz_sc00270.1.g00010.1.sm.mkhc, Zpz_sc02625.1.g00050.1.sm.mkhc, Zpz_sc00172.1.g00260.1.sm.mkhc, Zpz_sc01094.1.g00120.1.am.mk, Zpz_sc03363.1.g00050.1.sm.mk, Zpz_sc00838.1.g00090.1.sm.mk, Zpz_sc04718.1.g00040.1.am.mk, Zpz_sc00896.1.g00050.1.am.mk, Zpz_sc00480.1.g00150.1.am.mk, Zpz_sc00209.1.g00280.1.sm.mkhc, Zpz_sc06084.1.g00040.1.am.mk, Zpz_sc00476.1.g00290.1.am.mk, Zpz_sc00185.1.g00070.1.am.mkhc, Zpz_sc03262.1.g00050.1.sm.mkhc, Zpz_sc01041.1.g00140.1.sm.mk, Zpz_sc01850.1.g00080.1.am.mkhc, Zpz_sc01993.1.g00050.1.sm.mkhc, Zpz_sc00124.1.g00020.1.sm.mkhc, Zpz_sc00001.1.g00680.1.sm.mkhc, Zpz_sc00060.1.g00260.1.sm.mk, Zpz_sc05929.1.g00020.1.am.mk, Zpz_sc01105.1.g00090.1.sm.mk, Zpz_sc01740.1.g00080.1.am.mk, Zpz_sc00366.1.g00020.1.sm.mkhc,
Zpz_sc04828.1.g00020.1.am.mk, Zpz_sc01747.1.g00070.1.am.mk, Zpz_sc02109.1.g00100.1.am.mk, Zpz_sc01879.1.g00180.1.sm.mkhc, Zpz_sc00003.1.g00140.1.am.mk, Zpz_sc02238.1.g00030.1.sm.mk, Zpz_sc00127.1.g00480.1.sm.mkhc, Zpz_sc00310.1.g00360.1.sm.mkhc, Zpz_sc00261.1.g00060.1.am.mk, Zpz_sc01229.1.g00050.1.sm.mk, Zpz_sc00399.1.g00110.1.am.mk, Zpz_sc02603.1.g00030.1.am.mk, Zpz_sc04950.1.g00020.1.am.mk, Zpz_sc01799.1.g00020.1.am.mk, Zpz_sc04334.1.g00030.1.am.mk, Zpz_sc02098.1.g00050.1.am.mkhc, Zpz_sc02330.1.g00080.1.am.mkhc, Zpz_sc03075.1.g00030.1.am.mk, Zpz_sc04052.1.g00010.1.am.mk, Zpz_sc00933.1.g00170.1.am.mk, Zpz_sc00475.1.g00280.1.am.mkhc, Zpz_sc00859.1.g00010.1.am.mk, Zpz_sc00010.1.g00460.1.sm.mkhc, Zpz_sc01212.1.g00230.1.am.mk, Zpz_sc02305.1.g00030.1.sm.mkhc,
Zpz_sc01196.1.g00180.1.am.mk, Zpz_sc01067.1.g00190.1.am.mk, Zpz_sc00994.1.g00030.1.sm.mk, Zpz_sc03371.1.g00040.1.sm.mkhc, Zpz_sc00160.1.g00340.1.sm.mkhc, Zpz_sc01789.1.g00060.1.sm.mkhc, Zpz_sc01995.1.g00110.1.sm.mkhc, Zpz_sc00036.1.g00260.1.am.mk, Zpz_sc05342.1.g00020.1.am.mk, Zpz_sc06328.1.g00010.1.am.mk, Zpz_sc00208.1.g00110.1.sm.mk, Zpz_sc00182.1.g00110.1.sm.mk, Zpz_sc01055.1.g00230.1.am.mk, Zpz_sc00918.1.g00050.1.am.mkhc, Zpz_sc02378.1.g00060.1.sm.mkhc, Zpz_sc00392.1.g00090.1.am.mkhc, Zpz_sc00106.1.g00270.1.am.mkhc, Zpz_sc00155.1.g00570.1.sm.mk, Zpz_sc00017.1.g00020.1.sm.mk, Zpz_sc01092.1.g00070.1.sm.mk, Zpz_sc02229.1.g00070.1.sm.mk, Zpz_sc01216.1.g00190.1.sm.mk, Zpz_sc00168.1.g00060.1.sm.mk, Zpz_sc00007.1.g00920.1.am.mkhc, Zpz_sc02064.1.g00020.1.am.mk,
Zpz_sc00928.1.g00060.1.am.mk, Zpz_sc06195.1.g00010.1.sm.mk, Zpz_sc00403.1.g00150.1.am.mk, Zpz_sc00509.1.g00160.1.sm.mkhc, Zpz_sc00052.1.g00200.1.sm.mk, Zpz_sc00113.1.g00320.1.am.mk, Zpz_sc00436.1.g00180.1.sm.mkhc, Zpz_sc01861.1.g00060.1.sm.mkhc, Zpz_sc06753.1.g00010.1.sm.mk, Zpz_sc00385.1.g00490.1.am.mk, Zpz_sc00111.1.g00320.1.am.mk, Zpz_sc03186.1.g00030.1.am.mk, Zpz_sc03501.1.g00050.1.sm.mk, Zpz_sc01266.1.g00250.1.sm.mk, Zpz_sc02925.1.g00010.1.am.mkhc, Zpz_sc00020.1.g00100.1.am.mk, Zpz_sc00011.1.g00760.1.sm.mk, Zpz_sc02438.1.g00070.1.am.mkhc, Zpz_sc00389.1.g00110.1.am.mkhc, Zpz_sc00709.1.g00010.1.sm.mkhc, Zpz_sc00110.1.g00390.1.am.mk, Zpz_sc01496.1.g00140.1.sm.mkhc, Zpz_sc02259.1.g00100.1.sm.mk, Zpz_sc03618.1.g00020.1.am.mk, Zpz_sc01397.1.g00200.1.sm.mkhc,
Zpz_sc08371.1.g00010.1.am.mk, Zpz_sc00391.1.g00220.1.am.mk, Zpz_sc01029.1.g00110.1.am.mkhc, Zpz_sc02361.1.g00030.1.sm.mk, Zpz_sc01506.1.g00080.1.sm.mkhc, Zpz_sc04041.1.g00030.1.am.mk, Zpz_sc04083.1.g00010.1.sm.mkhc, Zpz_sc01341.1.g00010.1.sm.mkhc, Zpz_sc00650.1.g00260.1.sm.mkhc, Zpz_sc01572.1.g00020.1.am.mk, Zpz_sc00315.1.g00220.1.am.mk, Zpz_sc00092.1.g00060.1.sm.mkhc, Zpz_sc03210.1.g00050.1.am.mk, Zpz_sc00109.1.g00570.1.sm.mkhc, Zpz_sc01543.1.g00050.1.sm.mk, Zpz_sc02089.1.g00050.1.sm.mk, Zpz_sc00766.1.g00090.1.am.mk, Zpz_sc03623.1.g00050.1.am.mk, Zpz_sc01313.1.g00050.1.sm.mkhc, Zpz_sc02091.1.g00020.1.am.mk, Zpz_sc02800.1.g00060.1.sm.mkhc, Zpz_sc01067.1.g00270.1.am.mk, Zpz_sc00228.1.g00290.1.am.mk, Zpz_sc06353.1.g00010.1.am.mk, Zpz_sc00576.1.g00050.1.sm.mkhc,
Zpz_sc00240.1.g00410.1.am.mk, Zpz_sc01006.1.g00170.1.am.mkhc, Zpz_sc00164.1.g00050.1.sm.mkhc, Zpz_sc00234.1.g00470.1.sm.mkhc, Zpz_sc00894.1.g00160.1.sm.mk, Zpz_sc02401.1.g00090.1.sm.mkhc, Zpz_sc00823.1.g00140.1.sm.mk, Zpz_sc03562.1.g00010.1.am.mk, Zpz_sc00117.1.g00060.1.am.mk, Zpz_sc01828.1.g00120.1.am.mk, Zpz_sc01650.1.g00140.1.am.mk, Zpz_sc00816.1.g00330.1.am.mk, Zpz_sc00658.1.g00190.1.am.mk, Zpz_sc01253.1.g00070.1.sm.mk, Zpz_sc00137.1.g00050.1.sm.mk, Zpz_sc00856.1.g00330.1.am.mk, Zpz_sc01752.1.g00080.1.sm.mk, Zpz_sc01025.1.g00110.1.sm.mk, Zpz_sc01853.1.g00080.1.sm.mk, Zpz_sc00621.1.g00210.1.am.mk, Zpz_sc00026.1.g00850.1.am.mk, Zpz_sc00117.1.g00140.1.am.mk, Zpz_sc04182.1.g00030.1.am.mk, Zpz_sc00018.1.g00820.1.sm.mkhc, Zpz_sc00815.1.g00090.1.sm.mkhc,
Zpz_sc01846.1.g00060.1.sm.mkhc, Zpz_sc00526.1.g00030.1.sm.mkhc, Zpz_sc00486.1.g00280.1.sm.mkhc, Zpz_sc06510.1.g00020.1.sm.mk, Zpz_sc02422.1.g00050.1.sm.mkhc, Zpz_sc02080.1.g00100.1.am.mk, Zpz_sc01198.1.g00180.1.sm.mk, Zpz_sc00509.1.g00360.1.am.mk, Zpz_sc00016.1.g01060.1.sm.mkhc, Zpz_sc00868.1.g00020.1.am.mk, Zpz_sc00227.1.g00450.1.am.mk, Zpz_sc00046.1.g00320.1.sm.mk, Zpz_sc01312.1.g00060.1.sm.mk, Zpz_sc00020.1.g00060.1.sm.mkhc, Zpz_sc06519.1.g00010.1.am.mk, Zpz_sc00371.1.g00360.1.am.mk, Zpz_sc04517.1.g00040.1.sm.mk, Zpz_sc02146.1.g00050.1.am.mkhc, Zpz_sc02347.1.g00020.1.am.mkhc, Zpz_sc00102.1.g00150.1.sm.mk, Zpz_sc00392.1.g00240.1.am.mk, Zpz_sc00839.1.g00020.1.sm.mkhc, Zpz_sc01667.1.g00070.1.sm.mkhc, Zpz_sc00013.1.g00050.1.sm.mkhc, Zpz_sc02213.1.g00100.1.am.mk

Regulon: Zpz_sc02755.1.g00070.1.am.mk targets
